Selenocysteinyl-tRNA(Sec) biosynthesis in Aptenodytes forsteri

Class: Aminoacyl-tRNA biosynthesis. Proteins placed by automatic annotation (unreviewed entries).

Sub-pathway: selenocysteinyl-tRNA(Sec) from L-seryl-tRNA(Sec) (archaeal/eukaryal route)
Step 2 of 2: O-phospho-L-seryl-tRNA(Sec):L-selenocysteinyl-tRNA synthase (EC 2.9.1.2). Genes: AS27_09197 (A0A087QNR5)
  O-phospho-L-seryl-tRNA(Sec) + selenophosphate + H2O = L-selenocysteinyl-tRNA(Sec) + 2 phosphate [RHEA:25041]
